CDP-diacylglycerol biosynthesis in Lacticaseibacillus camelliae DSM 22697 = JCM 13995

Class: Phospholipid metabolism. Proteins placed by automatic annotation (unreviewed entries).

Sub-pathway: CDP-diacylglycerol from sn-glycerol 3-phosphate
Step 3 of 3: phosphatidate cytidylyltransferase (EC 2.7.7.41). Genes: FC75_GL001885 (A0A0R2F3B1)
  a 1,2-diacyl-sn-glycero-3-phosphate + CTP + H(+) = a CDP-1,2-diacyl-sn-glycerol + diphosphate [RHEA:16229]
